Organism: Brevibacterium jeotgali. Proteins placed by automatic annotation (unreviewed entries).

Member. Genes: BJEO58_00582 (A0A2H1L2Q8)
  a CDP-1,2-diacyl-sn-glycerol + 1D-myo-inositol 3-phosphate = a 1,2-diacyl-sn-glycero-3-phospho-(1D-myo-inositol-3-phosphate) + CMP + H(+) [RHEA:60504]
  1,2-di-(9Z-octadecenoyl)-sn-glycero-3-cytidine-5'-diphosphate + 1D-myo-inositol 3-phosphate = 1,2-di-(9Z-octadecenoyl)-sn-glycero-3-phospho-(1D-myo-inositol-3-phosphate) + CMP + H(+) [RHEA:61216]

Pathway: phosphatidylinositol phosphate biosynthesis (phospholipid metabolism) in Brevibacterium jeotgali.
